Breast cancer pathway
Organism: Mus musculus. WikiPathways WP4262.
This pathway was inferred from Homo sapiens pathway WP4262.gpml (WP4262_r142474) with a 97.0% conversion rate.
Classified as: breast cancer pathway; cancer pathway; Notch signaling pathway; phosphatidylinositol 3-kinase-Akt signaling pathway; cancer; disease pathway

Breast cancer is the leading cause of cancer death among women worldwide. The vast majority of breast cancers are carcinomas that originate from cells lining the milk-forming ducts of the mammary gland. 

The molecular subtypes of breast cancer, which are based on the presence or absence of hormone receptors (estrogen and progesterone subtypes) and human epidermal growth factor receptor-2 (HER2), include: 

 * Luminal A subtype: Hormone receptor positive (progesterone and estrogen) and HER2 (ERBB2) negative

 * Luminal B subtype: Hormone receptor positive (progesterone and estrogen) and HER2 (ERBB2) positive 

 * HER2 positive: Hormone receptor negative (progesterone and estrogen) and HER2 (ERBB2) positive

 * Basal-like or triple-negative (TNBCs): Hormone receptor negative (progesterone and estrogen) and HER2 (ERBB2) negative 

Hormone receptor positive breast cancers are largely driven by the estrogen/ER pathway. In HER2 positive breast tumors, HER2 activates the PI3K/AKT and the RAS/RAF/MAPK pathways, and stimulate cell growth, survival and differentiation. In patients suffering from TNBC, the deregulation of various signaling pathways (Notch and Wnt/beta-catenin), EGFR protein have been confirmed. In the case of breast cancer only 8% of all cancers are hereditary, a phenomenon linked to genetic changes in BRCA1 or BRCA2. Somatic mutations in only three genes (TP53, PIK3CA and GATA3) occurred at >10% incidence across all breast cancers. Phosphorylation sites were added based on information from PhosphoSitePlus (R), www.phosphosite.org.

Interactions:
- (Wnt3a, Wnt7a, Wnt11, Wnt1, Wnt5b, Wnt2, Wnt2b, Wnt6, Wnt5a, Wnt16, Wnt4, Wnt3, Wnt10b, Wnt7b, Wnt10a) modifies (Lrp5, Lrp6, Fzd3, Fzd8, Fzd10, Fzd7, Sfrp4, Fzd1, Fzd6, Fzd5, Fzd9, Fzd2)
- (Lrp5, Lrp6, Fzd3, Fzd8, Fzd10, Fzd7, Sfrp4, Fzd1, Fzd6, Fzd5, Fzd9, Fzd2) -> (Dvl3, Dvl2, Dvl1)
- (Dvl3, Dvl2, Dvl1) -| Gsk3b
- (Fgf1, Fgf20, Fgf23, Fgf16, Fgf7, Fgf5, Fgf6, Fgf17, Fgf21, Fgf18, Fgf15, Fgf2, Fgf3, Fgf4, Fgf8, Fgf9, Fgf10, Fgf22) binds Fgfr1 {+}
- Fgfr1 {+} -> (Shc1, SHC2, Shc3, Shc4)
- Fgfr1 {+} -> (Pik3ca, Pik3cd, Pik3r1, Pik3r2, Pik3r3)
- (Shc1, SHC2, Shc3, Shc4) -> Grb2
- Grb2 -> (Sos1, Sos2)
- (Sos1, Sos2) -> (Hras, Kras, Nras)
- (Hras, Kras, Nras) modifies (Araf, Braf {P at Ser614}, Raf1)
- (Araf, Braf {P at Ser614}, Raf1) modifies (Map2k1 {P at Ser218, P at Ser222}, Map2k2 {P at Ser222, P at Ser226})
- (Map2k1 {P at Ser218, P at Ser222}, Map2k2 {P at Ser222, P at Ser226}) modifies (Mapk1 {P at Tyr187, P at Thr185}, Mapk3 {P at Thr202, P at Tyr204})
- (Mapk1 {P at Tyr187, P at Thr185}, Mapk3 {P at Thr202, P at Tyr204}) -> Proliferation Survival Translation [nucleus] (dashed line)
- (Pik3ca, Pik3cd, Pik3r1, Pik3r2, Pik3r3) -> PIP3
- PIP3 -> (Akt1, Akt2, Akt3)
- (Akt1, Akt2, Akt3) modifies Mtor (dashed line)
- Mtor modifies (Rps6kb1, Rps6kb2)
- (Rps6kb1, Rps6kb2) -> Proliferation Survival Translation [nucleus] (dashed line)
- (Dll1, Dll3, Dll4) modifies (Notch1, Notch2, Notch3, NOTCH4)
- (Notch1, Notch2, Notch3, NOTCH4) -> NICD (NOTCH intracellular cytoplasmic domain) [nucleus] (dashed line)
- NICD (NOTCH intracellular cytoplasmic domain) [nucleus] drives transcription or translation of (Hes1, Hey1, Erbb2, Flt4, Hey2, Heyl, Hes5)
- (Hes1, Hey1, Erbb2, Flt4, Hey2, Heyl, Hes5) -> (Ccnd1, Myc, Erbb2, Cdkn1a, Nfkb2) (dashed line)
- Egf binds Egfr
- Egfr -> (Shc1, SHC2, Shc3, Shc4)
- Egfr -> (Pik3ca, Pik3cd, Pik3r1, Pik3r2, Pik3r3)
- Igf1 binds Igf1r
- Igf1r -> (Shc1, SHC2, Shc3, Shc4)
- Igf1r -> (Pik3ca, Pik3cd, Pik3r1, Pik3r2, Pik3r3)
- Jag2 modifies (Notch1, Notch2, Notch3, NOTCH4)
- Progesterone binds Pgr (dashed line)
- Pgr -> Pgr:Progesterone complex
- Pgr:Progesterone complex -> Pgr:Progesterone:Ncoa3:Ncoa1 complex
- Pgr:Progesterone:Ncoa3:Ncoa1 complex drives transcription or translation of (Wnt1, Wnt4, Tnfsf11)
- (Wnt1, Wnt4, Tnfsf11) -> Proliferation [nucleus] (dashed line)
- Estrogen binds (Esr1, Esr2) (dashed line)
- (Esr1, Esr2) -> Esr1:Esr2:Estrogen complex
- Esr1:Esr2:Estrogen complex -> Esr1:Esr2:Estrogen complex
- Esr1:Esr2:Estrogen complex -> Ncoa3:Ncoa1:Esr1:Esr2:Estradiol-17beta:Fos:Jun:Sp1 complex
- Esr1:Esr2:Estrogen complex -> Ncoa3:Ncoa1:Esr1:Esr2:Estrogen complex
- Ncoa3:Ncoa1:Esr1:Esr2:Estradiol-17beta:Fos:Jun:Sp1 complex drives transcription or translation of (Myc, Ccnd1)
- Ncoa3:Ncoa1:Esr1:Esr2:Estrogen complex drives transcription or translation of (Myc, Ccnd1)
- Erbb2 {+} -> (Shc1, SHC2, Shc3, Shc4)
- Erbb2 {+} -> (Pik3ca, Pik3cd, Pik3r1, Pik3r2, Pik3r3)
- Kit -> (Shc1, SHC2, Shc3, Shc4)
- Kit -> (Pik3ca, Pik3cd, Pik3r1, Pik3r2, Pik3r3)
- Pten -| PIP3
- Ctnnb1 modifies Ctnnb1 {P at Ser33, P at Ser37, P at Thr41} (catalysed by Gsk3b)
- Ctnnb1 -> (Tcf7, Tcf7l2, Tcf7l1, Lef1)
- Ctnnb1 {P at Ser33, P at Ser37, P at Thr41} -> [26S proteasome degradation]
- (Tcf7, Tcf7l2, Tcf7l1, Lef1) drives transcription or translation of (Myc, Ccnd1)
- (Myc, Ccnd1) -> [Cell cycle (G1/S) progression] [nucleus] (dashed line)
- (Cdk4, Cdk6, Ccnd1) modifies Rb1 {P} [nucleus]
- Rb1 {P} [nucleus] binds (E2f1, E2f2, E2f3)
- (E2f1, E2f2, E2f3) -> [Cell cycle (G1/S) progression] [nucleus] (dashed line)
- (Cetn3, Skp1) -| Egfr (dashed line; PMID 27251275)
- Flt4 [nucleus] -> [Angiogenesis] [nucleus] (dashed line)
- Ccnd1 [nucleus] -> [Cell cycle (G1/S) progression] [nucleus] (dashed line)
- DNA damage [nucleus] -> Trp53 [nucleus]
- Trp53 [nucleus] drives transcription or translation of (Cdkn1a, Bax, Ddb2, Polk, Bak1, Gadd45g, Gadd45a, Gadd45b)
- (Cdkn1a, Bax, Ddb2, Polk, Bak1, Gadd45g, Gadd45a, Gadd45b) -> Uncontrolled proliferation Increased survival Genomic instability [nucleus] (dashed line)
- Parp1 [nucleus] -> (Atr, Brca1, Mre11a, Atm, Rad50, Nbn)
- (Atr, Brca1, Mre11a, Atm, Rad50, Nbn) -> Brca2 [nucleus]
- Brca2 [nucleus] -> Rad51 [nucleus]
- Rad51 [nucleus] -> Error-prone repair of double-strand breaks [nucleus] (dashed line)
- Error-prone repair of double-strand breaks [nucleus] -> Chromosomal instability [nucleus] (dashed line)
- DS break [nucleus] -> (Atr, Brca1, Mre11a, Atm, Rad50, Nbn)

Also drawn, without a connecting line: (Csnk1a1, CSNK1A1L); Peg12; Frat2; Axin2; Apc2

Genes and proteins (152): Atr, Hes1, Fgf1, Cetn3, Tcf7, Cdk4, Fgf20, Parp1, Fgf23, Fgf16, Pten, Fgf7, Brca1, Mre11a, Skp1, Rad51, Fgf5, Atm, Fgf6, Erbb2, Fgf17, Grb2, Hey1, Fgf21, Rps6kb1, Fgf18, Fgf15, Trp53, Fgfr1, Igf1r, Igf1, Shc1, Shc2, Shc3, Shc4, Sos1, Sos2, Hras, Kras, Nras, Araf, Braf, Raf1, Pik3ca, Pik3cd, Pik3r1, Pik3r2, Pik3r3, Akt1, Akt2, Akt3, Mtor, Rps6kb2, Egf, Egfr, Kit, Jag2, Notch1, Notch2, Notch3, Notch4, Dll1, Dll3, Dll4, Lrp5, Lrp6, Peg12, Frat2, Tcf7l2, Tcf7l1, Lef1, Myc, Ccnd1, Flt4, Hey2, Heyl, Hes5, Cdkn1a, Nfkb2, Brca2, Bax, Ddb2, Polk, Bak1, Gadd45g, Gadd45a, Gadd45b, Cdk6, Rb1, E2f1, E2f2, E2f3, Esr1, Esr2, Pgr, Ncoa3, Ncoa1, Wnt1, Wnt4, Tnfsf11, Fos, Jun, Sp1, Fgf2, Fgf3, Fgf4, Fgf8, Fgf9, Fgf10, Fgf22, Apc2, Dvl3, Gsk3b, Csnk2b, Apc, Csnk1a1, Dvl2, Csnk2a1, Axin1, Dvl1, Csnk2a2, Ctnnb1, Axin2, Fzd3, Fzd8, Fzd10, Fzd7, Sfrp4, Fzd1, Fzd6, Fzd5, Fzd9, Fzd2, Wnt3a, Wnt7a, Wnt11, Wnt5b, Wnt2, Wnt2b, Wnt6, Wnt5a, Wnt16, Wnt3, Wnt10b, Wnt7b, Wnt10a, Map2k1, Mapk1, Mapk3, Map2k2, Rad50, Nbn

Metabolites: Estrogen, PIP3, Progesterone, Estradiol-17beta

Linked pathways: Estrogen signaling pathway; Wnt signaling pathway; Angiogenesis; Notch signaling pathway; Cell cycle; Cell cycle (G1/S) progression; p53 signaling pathway; 26S proteasome degradation
Diagram labels: Scaffold; NOTCH1 intracellular cytoplasmic domain translocation; Transcriptional regulation; Nucleus; Hereditary breast cancer
Notes on components:
- Kras: WHIM9 xenograft has activating mutation in KRAS
- Gsk3b: MOUSE:KG38 MOUSE
Literature for components:
- Erbb2 {+}: PMID 23220880, 3798106
- Fgfr1 {+}: PMID 20570901, 17397528
- Kras: PMID 28348404
- Pik3ca: PMID 20453058, 18676830, 15805248, 26028978
References:
- Stemke-Hale K et al. (2008) An integrative genomic and proteomic analysis of PIK3CA, PTEN, and AKT mutations in breast cancer. Cancer Res. PMID 18676830
- Huang KL et al. (2017) Proteogenomic integration reveals therapeutic targets in breast cancer xenografts. Nat Commun. PMID 28348404
- Saal LH et al. (2005) PIK3CA mutations correlate with hormone receptors, node metastasis, and ERBB2, and are mutually exclusive with PTEN loss in human breast carcinoma. Cancer Res. PMID 15805248
- Mukohara T (2015) PI3K mutations in breast cancer: prognostic and therapeutic implications. Breast Cancer (Dove Med Press). PMID 26028978
- Mertins P et al. (2016) Proteogenomics connects somatic mutations to signalling in breast cancer. Nature. PMID 27251275
- O'Brien C et al. (2010) Predictive biomarkers of sensitivity to the phosphatidylinositol 3' kinase inhibitor GDC-0941 in breast cancer preclinical models. Clin Cancer Res. PMID 20453058
- Hornbeck PV et al. (2015) PhosphoSitePlus, 2014: mutations, PTMs and recalibrations. Nucleic Acids Res. PMID 25514926
- Hynes NE et al. (2010) Potential for targeting the fibroblast growth factor receptors in breast cancer. Cancer Res. PMID 20570901
- Slamon DJ et al. (1987) Human breast cancer: correlation of relapse and survival with amplification of the HER-2/neu oncogene. Science. PMID 3798106
- Elbauomy Elsheikh S et al. (2007) FGFR1 amplification in breast carcinomas: a chromogenic in situ hybridisation analysis. Breast Cancer Res. PMID 17397528
- Bose R et al. (2013) Activating HER2 mutations in HER2 gene amplification negative breast cancer. Cancer Discov. PMID 23220880